Organism: Cyanidioschyzon merolae
Source: MapMan bin assignment (Mercator4 X4, Ensembl Plants 39)

Genes assigned to this bin (1):
- CYME_CMP178C (similar to ubiquitin conjugating enzyme E2)

MapMan bin: Protein degradation > peptide tagging > Ubiquitin (UBQ)-anchor addition (ubiquitylation) > Lys-63-linked polyubiquitination > Ubc13-Uev1 conjugating E2 complex > Uev1 component
Identifier: 19.4.1.7.1.2
Parent bin: Protein degradation > peptide tagging > Ubiquitin (UBQ)-anchor addition (ubiquitylation) > Lys-63-linked polyubiquitination > Ubc13-Uev1 conjugating E2 complex
